Tetrahydrofolate interconversion in Antarcticibacterium arcticum

Class: One-carbon metabolism. Proteins placed by automatic annotation (unreviewed entries).

Member: glycine hydroxymethyltransferase (EC 2.1.2.1). Genes: glyA (FK178_07160, A0A5B8YI65)
  (6R)-5,10-methylene-5,6,7,8-tetrahydrofolate + glycine + H2O = (6S)-5,6,7,8-tetrahydrofolate + L-serine [RHEA:15481]
Member: methylenetetrahydrofolate reductase (NADH) (EC 1.5.1.54); methylenetetrahydrofolate reductase [NAD(P)H] (EC 1.5.1.20). Genes: metF (FK178_09330, A0A5B8YJI2)
  (6S)-5-methyl-5,6,7,8-tetrahydrofolate + NAD(+) = (6R)-5,10-methylene-5,6,7,8-tetrahydrofolate + NADH + H(+) [RHEA:19821]
Member: formate--tetrahydrofolate ligase (EC 6.3.4.3). Genes: fhs (FK178_01200, A0A5B8YL36)
  (6S)-5,6,7,8-tetrahydrofolate + formate + ATP = (6R)-10-formyltetrahydrofolate + ADP + phosphate [RHEA:20221]
Member: methylenetetrahydrofolate dehydrogenase (NADP(+)) (EC 1.5.1.5); methenyltetrahydrofolate cyclohydrolase (EC 3.5.4.9). Genes: folD (FK178_14760, A0A5B8YQD9)
  (6R)-5,10-methylene-5,6,7,8-tetrahydrofolate + NADP(+) = (6R)-5,10-methenyltetrahydrofolate + NADPH [RHEA:22812]
  (6R)-5,10-methenyltetrahydrofolate + H2O = (6R)-10-formyltetrahydrofolate + H(+) [RHEA:23700]
